Organism: Glycine max
Source: MapMan bin assignment (PLAZA 5.0)

Genes assigned to this bin (2):
- LOC100306308 (50S ribosomal protein L18, chloroplastic)
- LOC100778569 (50S ribosomal protein L18, chloroplastic)

MapMan bin: Protein biosynthesis > organelle machinery > plastidial ribosome > large ribosomal subunit proteome > component psRPL18
Identifier: 17.7.2.1.16
Parent bin: Protein biosynthesis > organelle machinery > plastidial ribosome > large ribosomal subunit proteome
